MapMan bin: Protein homeostasis > ubiquitin-proteasome system > ubiquitin-fold protein deconjugation > RUB deconjugation > COP9 signalosome complex > component CSN8
Species: Helianthus annuus
Database: MapMan bin assignment (PLAZA 5.0)
Identifier: 19.2.3.3.1.8
Parent bin: Protein homeostasis > ubiquitin-proteasome system > ubiquitin-fold protein deconjugation > RUB deconjugation > COP9 signalosome complex

Genes assigned to this bin (1):
- HanXRQChr03g0066481
